L-leucine biosynthesis in Neolecta irregularis DAH-3

Class: Amino-acid biosynthesis. Proteins placed by automatic annotation (unreviewed entries).

Sub-pathway: L-leucine from 3-methyl-2-oxobutanoate
Step 3 of 4: 3-isopropylmalate dehydrogenase (EC 1.1.1.85). Genes: NEOLI_001065 (A0A1U7LNM2)
  (2R,3S)-3-isopropylmalate + NAD(+) = 4-methyl-2-oxopentanoate + CO2 + NADH [RHEA:32271]
